Chromatin organisation > post-translational histone modification > histone acetylation > NuA4 histone acetyltransferase complex > Piccolo module > component EPL1
Oryza brachyantha, MapMan bin assignment (PLAZA 5.0)

Identifier: 12.3.1.1.1.1
Parent bin: Chromatin organisation > post-translational histone modification > histone acetylation > NuA4 histone acetyltransferase complex > Piccolo module

Genes assigned to this bin (2):
- LOC102712925 (enhancer of polycomb-like protein 1)
- OB09G12390
